Organism: Limnospira indica PCC 8005, genome GCF_000973065.1 (Cyanobacteriota); 13 of 27 orthologous groups of one pathway present.

- FimT, Type IV pilus assembly protein FimT or FimU (COG4970): XZ46_RS13325 (WP_008051002.1, 240 aa)
- GspE, Type II secretion system/type IV pilus assembly ATPase GspE/PulE/PilB (COG2804): XZ46_RS07915 (WP_006669467.1, 670 aa), XZ46_RS10050 (WP_006669268.1, 345 aa)
- GspF, Type II secretion system/type IV pilus membrane platform protein GspF/PulF/PilC (COG1459): XZ46_RS07925 (WP_008049503.1, 372 aa), XZ46_RS26350 (WP_006622594.1, 314 aa)
- GspL, Type II secretion system/type IV pilus alignment protein GspL/PulL/PilM (COG4972): XZ46_RS23040 (WP_008054797.1, 364 aa)
- GspM, Type II secretion system/type IV pilus alignment protein GspM/PulM/PilN (COG3166): XZ46_RS23045 (WP_008054794.1, 191 aa)
- GspO, Type II secretion system/type IV prepilin peptidase GspO/PulO/PilD (COG1989): XZ46_RS20845 (WP_006623879.1, 271 aa)
- GspO, Type II secretion system/type IV prepilin peptidase GspO/PulO/PilD (COG2165): XZ46_RS13330 (WP_048895083.1, 191 aa), XZ46_RS13340 (WP_048895085.1, 221 aa)
- ComE, Type II secretion system/DNA uptake membrane channel ComE/HofQ (COG4796): XZ46_RS23055 (WP_008054790.1, 783 aa)
- PilO, Type II secretion system/type IV pilus alignment protein PilO (COG3167): XZ46_RS23050 (WP_008054792.1, 295 aa)
- PilF, Type IV pilus assembly pilotin PilF, contains TPR repeats (COG3063): XZ46_RS03610 (WP_008057190.1, 303 aa), XZ46_RS07990 (WP_006669453.1, 397 aa), XZ46_RS13320 (WP_008051000.1, 729 aa), XZ46_RS20570 (WP_008053460.1, 915 aa), XZ46_RS25980 (WP_008055977.1, 764 aa), XZ46_RS35870 (WP_008051347.1, 1222 aa), XZ46_RS36900 (WP_008052287.1, 2817 aa)
- PilJ, PilJ domain of type IV pilus chemoreceptor PilJ (COG6004): XZ46_RS24570 (WP_048895286.1, 499 aa)
- PilT, Type IV pilus retraction ATPase PilT/PilU (COG2805): XZ46_RS07920 (WP_006620587.1, 367 aa), XZ46_RS09365 (WP_008050048.1, 404 aa), XZ46_RS24350 (WP_006618469.1, 410 aa)
- PilW, Type IV pilus minor pilin/pseudopilin PilW (COG4966): XZ46_RS13335 (WP_048895084.1, 328 aa)
Not found in this genome: EpsS (COG6003), GspC (COG3031), GspD (COG1450), GspN (COG6001), GspS (COG6002), PulJ (COG4795), FimV (COG3170), PilA (COG4969), PilE (COG4968), PilV (COG4967), PilX (COG4726), PilY1 (COG3419), PilX2 (COG6006), PilY2 (COG6005)

Pathway or system: Type II secretion/Type IV pili.
